Pyrimidine salvage in Syntrophomonas wolfei sub wolfei Goettingen G311

Genome GCF_000014725.1 (Clostridia); 6 of 11 orthologous groups present.

- Cdd, Cytidine deaminase (COG0295; EC 3.5.4.5): SWOL_RS08090 (WP_011640964.1, 132 aa)
  (1) cytidine + H2O + H(+) = uridine + NH4(+). (2) 2'-deoxycytidine + H2O + H(+) = 2'-deoxyuridine + NH4(+)
- SsnA, Cytosine deaminase (COG0402; EC 3.5.4.1): SWOL_RS03945 (WP_011640207.1, 431 aa), SWOL_RS08235 (WP_011640992.1, 241 aa), SWOL_RS08245 (WP_011640993.1, 211 aa)
  cytosine + H2O + H(+) = uracil + NH4(+)
- PyrR, Uracil phosphoribosyltransferase (COG2065; EC 2.4.2.9): SWOL_RS06605 (WP_011640696.1, 183 aa)
  UMP + diphosphate = 5-phospho-alpha-D-ribose 1-diphosphate + uracil
- Udk, Uridine kinase (COG0572; EC 2.7.1.48): SWOL_RS05610 (WP_011640515.1, 557 aa)
  (1) uridine + ATP = UMP + ADP + H(+). (2) cytidine + ATP = CMP + ADP + H(+)
- DeoA, Thymidine phosphorylase (COG0213; EC 2.4.2.4): SWOL_RS03085 (WP_011640043.1, 434 aa)
  thymidine + phosphate = 2-deoxy-alpha-D-ribose 1-phosphate + thymine
- Tdk, Thymidine kinase (COG1435; EC 2.7.1.21): SWOL_RS05685 (WP_011640526.1, 178 aa)
  thymidine + ATP = dTMP + ADP + H(+)
Not found in this genome: Upp (COG0035), NrdB (COG0208), NrdA (COG0209), Udp (COG2820), URH1 (COG1957)
